Organism: Aspergillus nidulans FGSC A4. Proteins placed by automatic annotation (unreviewed entries).

Sub-pathway: CO(2) and NH(3) from urea (urease route)
Step 1 of 1: urease (EC 3.5.1.5). Genes: ANIA_10079 (C8VTF2)
  urea + 2 H2O + H(+) = hydrogencarbonate + 2 NH4(+) [RHEA:20557]

Pathway: urea degradation (nitrogen metabolism) in Aspergillus nidulans FGSC A4.
